LOC104086040 targets
Nicotiana tomentosiformis, PlantRegMap

Genes with the motif in their promoter (1061):
LOC104084610, LOC104084619, LOC104084620, LOC104084749, LOC104084767, LOC104084876, LOC104084877, LOC104084907, LOC104084970, LOC104085001, LOC104085027, LOC104085050, LOC104085066, LOC104085076, LOC104085129, LOC104085148, LOC104085175, LOC104085291, LOC104085320, LOC104085405, LOC104085436, LOC104085437, LOC104085449, LOC104085525, LOC104085536,
LOC104085560, LOC104085572, LOC104085599, LOC104085646, LOC104085669, LOC104085698, LOC104085710, LOC104085755, LOC104085778, LOC104085803, LOC104085827, LOC104085835, LOC104085849, LOC104085858, LOC104085915, LOC104086002, LOC104086050, LOC104086067, LOC104086178, LOC104086207, LOC104086245, LOC104086273, LOC104086332, LOC104086339, LOC104086359,
LOC104086373, LOC104086447, LOC104086473, LOC104086491, LOC104086509, LOC104086520, LOC104086534, LOC104086583, LOC104086724, LOC104086745, LOC104086762, LOC104086767, LOC104086838, LOC104086942, LOC104086973, LOC104086992, LOC104087005, LOC104087055, LOC104087056, LOC104087067, LOC104087104, LOC104087108, LOC104087157, LOC104087254, LOC104087300,
LOC104087365, LOC104087436, LOC104087438, LOC104087469, LOC104087486, LOC104087497, LOC104087500, LOC104087557, LOC104087572, LOC104087608, LOC104087706, LOC104087709, LOC104087778, LOC104087792, LOC104087803, LOC104087849, LOC104087874, LOC104087892, LOC104087926, LOC104087944, LOC104087970, LOC104087984, LOC104088016, LOC104088045, LOC104088060,
LOC104088120, LOC104088138, LOC104088148, LOC104088152, LOC104088160, LOC104088178, LOC104088180, LOC104088192, LOC104088198, LOC104088200, LOC104088233, LOC104088365, LOC104088372, LOC104088380, LOC104088426, LOC104088439, LOC104088509, LOC104088539, LOC104088558, LOC104088570, LOC104088577, LOC104088590, LOC104088622, LOC104088684, LOC104088839,
LOC104088901, LOC104089061, LOC104089063, LOC104089081, LOC104089140, LOC104089180, LOC104089203, LOC104089225, LOC104089266, LOC104089281, LOC104089289, LOC104089351, LOC104089413, LOC104089419, LOC104089435, LOC104089556, LOC104089575, LOC104089604, LOC104089695, LOC104089717, LOC104089727, LOC104089791, LOC104089806, LOC104089831, LOC104089845,
LOC104089847, LOC104089879, LOC104089909, LOC104089916, LOC104089959, LOC104089979, LOC104089989, LOC104090084, LOC104090174, LOC104090215, LOC104090230, LOC104090271, LOC104090369, LOC104090459, LOC104090551, LOC104090555, LOC104090659, LOC104090678, LOC104090707, LOC104090732, LOC104090740, LOC104090746, LOC104090747, LOC104090856, LOC104090871,
LOC104090901, LOC104090983, LOC104090992, LOC104091089, LOC104091105, LOC104091168, LOC104091169, LOC104091214, LOC104091236, LOC104091243, LOC104091325, LOC104091343, LOC104091371, LOC104091404, LOC104091436, LOC104091485, LOC104091496, LOC104091522, LOC104091617, LOC104091625, LOC104091646, LOC104091700, LOC104091721, LOC104091730, LOC104091750,
LOC104091771, LOC104091858, LOC104091878, LOC104091879, LOC104091905, LOC104091966, LOC104092052, LOC104092055, LOC104092075, LOC104092101, LOC104092107, LOC104092108, LOC104092178, LOC104092211, LOC104092244, LOC104092283, LOC104092354, LOC104092356, LOC104092392, LOC104092419, LOC104092476, LOC104092531, LOC104092549, LOC104092555, LOC104092569,
LOC104092589, LOC104092623, LOC104092626, LOC104092640, LOC104092685, LOC104092744, LOC104092751, LOC104092752, LOC104092753, LOC104092754, LOC104092755, LOC104092765, LOC104092768, LOC104092822, LOC104092823, LOC104092855, LOC104092880, LOC104092942, LOC104092945, LOC104092964, LOC104092983, LOC104092995, LOC104093041, LOC104093095, LOC104093122,
LOC104093140, LOC104093425, LOC104093434, LOC104093455, LOC104093502, LOC104093536, LOC104093552, LOC104093569, LOC104093672, LOC104093801, LOC104093837, LOC104093861, LOC104094000, LOC104094026, LOC104094049, LOC104094110, LOC104094173, LOC104094184, LOC104094192, LOC104094218, LOC104094231, LOC104094262, LOC104094282, LOC104094308, LOC104094316,
LOC104094443, LOC104094467, LOC104094547, LOC104094564, LOC104094579, LOC104094625, LOC104094652, LOC104094670, LOC104094779, LOC104094823, LOC104094898, LOC104094938, LOC104094942, LOC104094947, LOC104095018, LOC104095053, LOC104095072, LOC104095092, LOC104095141, LOC104095148, LOC104095203, LOC104095208, LOC104095239, LOC104095257, LOC104095372,
LOC104095392, LOC104095428, LOC104095461, LOC104095543, LOC104095563, LOC104095576, LOC104095585, LOC104095651, LOC104095657, LOC104095801, LOC104095849, LOC104096049, LOC104096060, LOC104096078, LOC104096087, LOC104096088, LOC104096131, LOC104096186, LOC104096241, LOC104096264, LOC104096368, LOC104096444, LOC104096462, LOC104096463, LOC104096472,
LOC104096491, LOC104096512, LOC104096579, LOC104096600, LOC104096603, LOC104096624, LOC104096637, LOC104096688, LOC104096775, LOC104096903, LOC104096917, LOC104096997, LOC104097002, LOC104097021, LOC104097022, LOC104097089, LOC104097153, LOC104097195, LOC104097209, LOC104097252, LOC104097275, LOC104097281, LOC104097284, LOC104097390, LOC104097532,
LOC104097538, LOC104097571, LOC104097631, LOC104097654, LOC104097663, LOC104097675, LOC104097808, LOC104097876, LOC104097889, LOC104097988, LOC104098032, LOC104098118, LOC104098146, LOC104098216, LOC104098232, LOC104098296, LOC104098318, LOC104098364, LOC104098405, LOC104098460, LOC104098480, LOC104098500, LOC104098518, LOC104098542, LOC104098563,
LOC104098660, LOC104098695, LOC104098727, LOC104098733, LOC104098784, LOC104098880, LOC104098881, LOC104098890, LOC104099000, LOC104099033, LOC104099040, LOC104099048, LOC104099100, LOC104099127, LOC104099147, LOC104099148, LOC104099149, LOC104099155, LOC104099157, LOC104099170, LOC104099199, LOC104099219, LOC104099221, LOC104099224, LOC104099304,
LOC104099312, LOC104099375, LOC104099386, LOC104099513, LOC104099566, LOC104099602, LOC104099640, LOC104099647, LOC104099649, LOC104099691, LOC104099716, LOC104099746, LOC104099765, LOC104099809, LOC104099915, LOC104099936, LOC104099942, LOC104099957, LOC104099964, LOC104099977, LOC104099994, LOC104100022, LOC104100115, LOC104100158, LOC104100191,
LOC104100226, LOC104100269, LOC104100272, LOC104100290, LOC104100309, LOC104100334, LOC104100356, LOC104100361, LOC104100379, LOC104100419, LOC104100488, LOC104100511, LOC104100541, LOC104100679, LOC104100766, LOC104100796, LOC104100805, LOC104100856, LOC104100880, LOC104100897, LOC104100971, LOC104101075, LOC104101086, LOC104101088, LOC104101180,
LOC104101182, LOC104101212, LOC104101241, LOC104101266, LOC104101348, LOC104101428, LOC104101478, LOC104101492, LOC104101516, LOC104101528, LOC104101546, LOC104101575, LOC104101585, LOC104101643, LOC104101678, LOC104101682, LOC104101731, LOC104101734, LOC104101757, LOC104101761, LOC104101783, LOC104101787, LOC104101792, LOC104101795, LOC104101804,
LOC104101896, LOC104101975, LOC104101995, LOC104102059, LOC104102063, LOC104102140, LOC104102149, LOC104102218, LOC104102232, LOC104102273, LOC104102292, LOC104102295, LOC104102311, LOC104102335, LOC104102363, LOC104102459, LOC104102489, LOC104102495, LOC104102543, LOC104102600, LOC104102607, LOC104102631, LOC104102652, LOC104102672, LOC104102772,
LOC104102788, LOC104102862, LOC104102864, LOC104102905, LOC104102920, LOC104103027, LOC104103093, LOC104103110, LOC104103129, LOC104103247, LOC104103256, LOC104103268, LOC104103280, LOC104103295, LOC104103340, LOC104103425, LOC104103455, LOC104103683, LOC104103714, LOC104103751, LOC104103821, LOC104103894, LOC104103921, LOC104103926, LOC104103977,
LOC104103979, LOC104104041, LOC104104232, LOC104104274, LOC104104300, LOC104104322, LOC104104328, LOC104104372, LOC104104375, LOC104104381, LOC104104397, LOC104104399, LOC104104410, LOC104104422, LOC104104424, LOC104104435, LOC104104488, LOC104104571, LOC104104584, LOC104104591, LOC104104599, LOC104104619, LOC104104700, LOC104104701, LOC104104726,
LOC104104763, LOC104104782, LOC104104816, LOC104104855, LOC104104860, LOC104104879, LOC104105073, LOC104105102, LOC104105142, LOC104105155, LOC104105217, LOC104105295, LOC104105335, LOC104105401, LOC104105499, LOC104105527, LOC104105594, LOC104105606, LOC104105622, LOC104105623, LOC104105640, LOC104105649, LOC104105667, LOC104105712, LOC104105719,
LOC104105759, LOC104105789, LOC104105803, LOC104105807, LOC104105851, LOC104105974, LOC104105988, LOC104105998, LOC104106032, LOC104106074, LOC104106082, LOC104106108, LOC104106115, LOC104106116, LOC104106199, LOC104106241, LOC104106251, LOC104106265, LOC104106323, LOC104106324, LOC104106331, LOC104106348, LOC104106358, LOC104106437, LOC104106509,
LOC104106569, LOC104106571, LOC104106597, LOC104106648, LOC104106669, LOC104106713, LOC104106718, LOC104106732, LOC104106737, LOC104106742, LOC104106836, LOC104106850, LOC104106867, LOC104106886, LOC104106890, LOC104106907, LOC104107000, LOC104107134, LOC104107179, LOC104107255, LOC104107256, LOC104107274, LOC104107395, LOC104107436, LOC104107448,
LOC104107542, LOC104107547, LOC104107553, LOC104107586, LOC104107663, LOC104107702, LOC104107708, LOC104107783, LOC104107798, LOC104107855, LOC104107920, LOC104107924, LOC104107942, LOC104107969, LOC104107996, LOC104107997, LOC104108016, LOC104108091, LOC104108092, LOC104108100, LOC104108104, LOC104108119, LOC104108148, LOC104108275, LOC104108320,
LOC104108357, LOC104108405, LOC104108435, LOC104108483, LOC104108516, LOC104108574, LOC104108586, LOC104108595, LOC104108661, LOC104108670, LOC104108767, LOC104108814, LOC104108817, LOC104108900, LOC104108912, LOC104108914, LOC104108919, LOC104108924, LOC104108961, LOC104108964, LOC104109028, LOC104109052, LOC104109085, LOC104109117, LOC104109128,
LOC104109137, LOC104109198, LOC104109301, LOC104109302, LOC104109308, LOC104109336, LOC104109349, LOC104109356, LOC104109436, LOC104109449, LOC104109464, LOC104109470, LOC104109538, LOC104109552, LOC104109602, LOC104109619, LOC104109659, LOC104109665, LOC104109695, LOC104109745, LOC104109751, LOC104109807, LOC104109828, LOC104109852, LOC104109908,
LOC104109922, LOC104109947, LOC104109956, LOC104109967, LOC104110001, LOC104110035, LOC104110104, LOC104110119, LOC104110226, LOC104110290, LOC104110300, LOC104110301, LOC104110329, LOC104110449, LOC104110458, LOC104110462, LOC104110530, LOC104110543, LOC104110590, LOC104110628, LOC104110676, LOC104110678, LOC104110791, LOC104110868, LOC104110924,
LOC104110962, LOC104110978, LOC104110990, LOC104111004, LOC104111011, LOC104111061, LOC104111068, LOC104111084, LOC104111095, LOC104111127, LOC104111156, LOC104111188, LOC104111249, LOC104111290, LOC104111314, LOC104111336, LOC104111414, LOC104111424, LOC104111427, LOC104111499, LOC104111515, LOC104111538, LOC104111546, LOC104111567, LOC104111580,
LOC104111650, LOC104111701, LOC104111705, LOC104111741, LOC104111756, LOC104111773, LOC104111777, LOC104111788, LOC104111789, LOC104111814, LOC104111873, LOC104111906, LOC104111926, LOC104111942, LOC104111963, LOC104111977, LOC104112032, LOC104112060, LOC104112122, LOC104112139, LOC104112171, LOC104112185, LOC104112290, LOC104112340, LOC104112355,
LOC104112368, LOC104112445, LOC104112455, LOC104112457, LOC104112531, LOC104112546, LOC104112601, LOC104112633, LOC104112673, LOC104112682, LOC104112685, LOC104112751, LOC104112905, LOC104112918, LOC104112984, LOC104113003, LOC104113157, LOC104113170, LOC104113216, LOC104113247, LOC104113312, LOC104113315, LOC104113323, LOC104113346, LOC104113354,
LOC104113384, LOC104113393, LOC104113404, LOC104113452, LOC104113474, LOC104113476, LOC104113519, LOC104113535, LOC104113558, LOC104113631, LOC104113641, LOC104113661, LOC104113664, LOC104113757, LOC104113787, LOC104113845, LOC104113869, LOC104113872, LOC104113887, LOC104113940, LOC104113951, LOC104113971, LOC104114058, LOC104114068, LOC104114077,
LOC104114081, LOC104114119, LOC104114166, LOC104114338, LOC104114346, LOC104114507, LOC104114594, LOC104114743, LOC104114912, LOC104114928, LOC104114933, LOC104114944, LOC104114966, LOC104114979, LOC104115003, LOC104115013, LOC104115035, LOC104115079, LOC104115085, LOC104115180, LOC104115184, LOC104115186, LOC104115229, LOC104115434, LOC104115450,
LOC104115456, LOC104115471, LOC104115553, LOC104115566, LOC104115630, LOC104115661, LOC104115723, LOC104115726, LOC104115748, LOC104115752, LOC104115759, LOC104115801, LOC104115802, LOC104115887, LOC104115956, LOC104116016, LOC104116046, LOC104116069, LOC104116133, LOC104116146, LOC104116160, LOC104116167, LOC104116287, LOC104116312, LOC104116324,
LOC104116334, LOC104116350, LOC104116366, LOC104116374, LOC104116410, LOC104116479, LOC104116522, LOC104116582, LOC104116586, LOC104116604, LOC104116627, LOC104116684, LOC104116711, LOC104116720, LOC104116763, LOC104116767, LOC104116785, LOC104116813, LOC104116823, LOC104116844, LOC104116860, LOC104116920, LOC104116935, LOC104116988, LOC104117107,
LOC104117122, LOC104117168, LOC104117193, LOC104117237, LOC104117253, LOC104117255, LOC104117278, LOC104117281, LOC104117463, LOC104117531, LOC104117654, LOC104117668, LOC104117676, LOC104117716, LOC104117729, LOC104117774, LOC104117826, LOC104117881, LOC104117964, LOC104118017, LOC104118055, LOC104118073, LOC104118088, LOC104118152, LOC104118192,
LOC104118197, LOC104118200, LOC104118219, LOC104118236, LOC104118302, LOC104118352, LOC104118368, LOC104118394, LOC104118400, LOC104118403, LOC104118479, LOC104118506, LOC104118521, LOC104118537, LOC104118559, LOC104118573, LOC104118582, LOC104118597, LOC104118612, LOC104118620, LOC104118689, LOC104118696, LOC104118712, LOC104118775, LOC104118787,
LOC104118794, LOC104118825, LOC104118834, LOC104118835, LOC104118843, LOC104118850, LOC104118961, LOC104118969, LOC104118983, LOC104118990, LOC104119033, LOC104119059, LOC104119093, LOC104119116, LOC104119130, LOC104119136, LOC104119157, LOC104119162, LOC104119193, LOC104119199, LOC104119210, LOC104119216, LOC104119220, LOC104119294, LOC104119302,
LOC104119308, LOC104119331, LOC104119332, LOC104119397, LOC104119500, LOC104119536, LOC104119635, LOC104119643, LOC104119701, LOC104119728, LOC104119739, LOC104119745, LOC104119788, LOC104119828, LOC104119833, LOC104119843, LOC104119859, LOC104119861, LOC104119882, LOC104119922, LOC104119924, LOC104119952, LOC104119961, LOC104119989, LOC104119990,
LOC104119991, LOC104120063, LOC104120070, LOC104120140, LOC104120153, LOC104120162, LOC104120244, LOC104120261, LOC104120325, LOC104120341, LOC104120383, LOC104120420, LOC104120518, LOC104120538, LOC104120539, LOC104120572, LOC104120578, LOC104120622, LOC104120625, LOC104120634, LOC104120635, LOC104120678, LOC104120687, LOC104120735, LOC104120815,
LOC104120818, LOC104120840, LOC104120862, LOC104120879, LOC104120895, LOC104120914, LOC104120964, LOC104121042, LOC104121132, LOC104121159, LOC104121318, LOC104121378, LOC104121502, LOC104121558, LOC104121563, LOC104121675, LOC104121680, LOC104121685, LOC104121688, NitoCp030, NitoCp121, NitoCp122, rps4, TRNAI-UAU, TRNAL-CAG,
TRNAM-CAU, TRNAP-AGG, TRNAP-CGG, TRNAR-ACG, TRNAS-AGA, TRNAT-UGU, TRNAV-AAC, TRNAY-GUA, trnI, trnR, trnT
